A KEGG organism pathway
Organism: Nicrophorus vespilloides (burying beetle) (Eukaryotes > Animals > Insects > Coleoptera)
The steps and any description are KEGG's general ones. This genome's genes are matched to them by orthology.

[Reactions]
* 2-Oxo-3-hydroxy-4-phosphobutanoate <=> O-Phospho-4-hydroxy-L-threonine. O-Phospho-4-hydroxy-L-threonine + 2-Oxoglutarate <=> 2-Oxo-3-hydroxy-4-phosphobutanoate + L-Glutamate (R05085, EC 2.6.1.52). Catalysed by phosphoserine aminotransferase: 108560353.
* Pyridoxine phosphate => Pyridoxal phosphate. Pyridoxine phosphate + Oxygen <=> Hydrogen peroxide + Pyridoxal phosphate (R00278, EC 1.4.3.5). Catalysed by pyridoxamine 5'-phosphate oxidase: 108568518.
* Pyridoxal => Pyridoxal phosphate. ATP + Pyridoxal <=> ADP + Pyridoxal phosphate (R00174, EC 2.7.1.35). Catalysed by pyridoxine kinase: 108562629.
* Pyridoxal phosphate => Pyridoxal. Pyridoxal phosphate + H2O <=> Pyridoxal + Orthophosphate (R00173, EC 3.1.3.74). Catalysed by pyridoxal phosphate phosphatase PHOSPHO2: 108561852.
* Pyridoxine <=> Pyridoxal. Pyridoxine + Oxygen <=> Pyridoxal + Hydrogen peroxide (R01711, EC 1.4.3.5). Catalysed by pyridoxamine 5'-phosphate oxidase: 108568518.
* Pyridoxine => Pyridoxine phosphate. ATP + Pyridoxine <=> ADP + Pyridoxine phosphate (R01909, EC 2.7.1.35). Catalysed by pyridoxine kinase: 108562629.
* Pyridoxine phosphate => Pyridoxine. Pyridoxine + Orthophosphate <=> Pyridoxine phosphate + H2O (R01911, EC 3.1.3.74). Catalysed by pyridoxal phosphate phosphatase PHOSPHO2: 108561852.
* Pyridoxamine phosphate => Pyridoxal phosphate. Pyridoxamine phosphate + H2O + Oxygen <=> Pyridoxal phosphate + Ammonia + Hydrogen peroxide (R00277, EC 1.4.3.5). Catalysed by pyridoxamine 5'-phosphate oxidase: 108568518.
* Pyridoxamine <=> Pyridoxal. Pyridoxamine + H2O + Oxygen <=> Pyridoxal + Ammonia + Hydrogen peroxide (R01710, EC 1.4.3.5). Catalysed by pyridoxamine 5'-phosphate oxidase: 108568518.
* Pyridoxamine => Pyridoxamine phosphate. ATP + Pyridoxamine <=> ADP + Pyridoxamine phosphate (R02493, EC 2.7.1.35). Catalysed by pyridoxine kinase: 108562629.
* Pyridoxamine phosphate => Pyridoxamine. Pyridoxamine + Orthophosphate <=> Pyridoxamine phosphate + H2O (R02494, EC 3.1.3.74). Catalysed by pyridoxal phosphate phosphatase PHOSPHO2: 108561852.

Name of this pathway: Vitamin B6 metabolism - Nicrophorus vespilloides (burying beetle)
KEGG pathway nvl00750
Class: Metabolism > Metabolism of cofactors and vitamins
